# Bacterial secretion system - Lysinibacillus irui
KEGG pathway liu03070
Organism: Lysinibacillus irui (Prokaryotes > Bacteria > Bacilli > Lysinibacillus)
The steps and any description are KEGG's general ones. This genome's genes are matched to them by orthology.
Only part of this genome's gene assignments is listed here.
Class: Environmental Information Processing > Membrane transport

Gram-negative bacteria secrete a wide range of proteins whose functions include biogenesis of organelles, such as pilli and flagella, nutrient acquisition, virulence, and efflux of drugs and other toxins. Six distinct secretion systems have been shown to mediate protein export through the inner and outer membranes of Gram-negative bacteria. These pathways are highly conserved throughout the Gram-negative bacterial species. In Gram-positive bacteria, secreted proteins are commonly translocated across the single membrane by the Sec pathway or the two-arginine (Tat) pathway.

## Genes
secA2 (OU989_02855): accessory Sec system translocase SecA2 [K03070; EC 7.4.2.8]
secA (OU989_03100): preprotein translocase subunit SecA [K03070; EC 7.4.2.8]
secE (OU989_21745): preprotein translocase subunit SecE [K03073]
secG (OU989_18205): preprotein translocase subunit SecG [K03075]
secY (OU989_21545): preprotein translocase subunit SecY [K03076]
ffh (OU989_04590): signal recognition particle protein [K03106; EC 3.6.5.4]
ftsY (OU989_04580): fused signal recognition particle receptor [K03110]
tatC (OU989_00845): sec-independent protein translocase protein TatC [K03118]
tatC (OU989_19915): sec-independent protein translocase protein TatC [K03118]
yajC (OU989_15580): preprotein translocase subunit YajC [K03210]
yidC (OU989_02355): YidC/Oxa1 family membrane protein insertase [K03217]
yidC (OU989_20160): YidC/Oxa1 family membrane protein insertase [K03217]
yidC (OU989_22440): YidC/Oxa1 family membrane protein insertase [K03217]
secDF (OU989_15555): SecD/SecF fusion protein [K12257]
